Pathway: Pentose and glucuronate interconversions - Paraglaciecola sp. T6c
KEGG pathway pat00040
Organism: Paraglaciecola sp. T6c (Prokaryotes > Bacteria > other Gammaproteobacteria > Paraglaciecola)
Projected from a reference pathway through KEGG orthologs, so not all of it need apply to this organism.
Class: Metabolism > Carbohydrate metabolism

Reactions
UDP-glucose <=> UDP-glucuronate. UDP-glucose + H2O + 2 NAD+ <=> UDP-glucuronate + 2 NADH + 2 H+ (R00286, EC 1.1.1.22). Catalysed by UDPglucose 6-dehydrogenase: Patl_3200.
D-Xylulose <=> D-Xylulose 5-phosphate. ATP + D-Xylulose <=> ADP + D-Xylulose 5-phosphate (R01639, EC 2.7.1.17). Catalysed by xylulokinase: Patl_3725.
D-Glucose 1-phosphate => UDP-glucose. UTP + D-Glucose 1-phosphate <=> Diphosphate + UDP-glucose (R00289, EC 2.7.7.9). Catalysed by UTP--glucose-1-phosphate uridylyltransferase: Patl_3199.
D-Fructuronate <=> D-Mannonate. D-Mannonate + NAD+ <=> D-Fructuronate + NADH + H+ (R02454, EC 1.1.1.57). Catalysed by fructuronate reductase: Patl_0834, Patl_3649.
D-Mannonate <=> 2-Dehydro-3-deoxy-D-gluconate. D-Mannonate <=> 2-Dehydro-3-deoxy-D-gluconate + H2O (R05606, EC 4.2.1.8). Catalysed by mannonate dehydratase: Patl_3648; mannonate dehydratase: Patl_0291.
D-Altronate => 2-Dehydro-3-deoxy-D-gluconate. D-Altronate <=> 2-Dehydro-3-deoxy-D-gluconate + H2O (R01540, EC 4.2.1.7). Catalysed by altronate hydrolase: Patl_0800.
D-Xylose => D-Xylonolactone. D-Xylose + NAD+ <=> D-Xylonolactone + NADH + H+ (R01429, EC 1.1.1.175). Catalysed by D-xylose 1-dehydrogenase: Patl_3529.
D-Xylose <=> D-Xylulose (R01432, EC 5.3.1.5). Catalysed by xylose isomerase: Patl_3726.
Links 2-Dehydro-3-deoxy-L-galactonate and (4S)-4,6-Dihydroxy-2,5-dioxohexanoate. 2-Dehydro-3-deoxy-L-galactonate + NAD+ <=> (4S)-4,6-Dihydroxy-2,5-dioxohexanoate + NADH + H+ (R11035, EC 1.1.1.389). Catalysed by 2-dehydro-3-deoxy-L-galactonate 5-dehydrogenase: Patl_2551.
2-Dehydro-3-deoxy-D-gluconate <=> (4S)-4,6-Dihydroxy-2,5-dioxohexanoate. 2-Dehydro-3-deoxy-D-gluconate + NAD+ <=> (4S)-4,6-Dihydroxy-2,5-dioxohexanoate + NADH + H+ (R01542, EC 1.1.1.127). Catalysed by 2-dehydro-3-deoxy-D-gluconate 5-dehydrogenase: Patl_2552.
D-Ribulose 5-phosphate <=> D-Xylulose 5-phosphate (R01529, EC 5.1.3.1). Catalysed by ribulose-phosphate 3-epimerase: Patl_0659.
